EMBL GEMs Nitrospira japonica: Nucleotide Metabolism
Organism: Nitrospira japonica
3 reactions and 3 genes.
The model file names no subsystems; reactions are grouped by the subsystem or pathway that their identifiers have in BiGG, VMH, KEGG or MetaCyc, so a group may be only a fragment of its pathway.

1. Adenylate kinase (Inorganic triphosphate) (ADK2), EC 2.7.4.3
   AMP + Inorganic triphosphate ⇌ ADP + Diphosphate  (cytosol)
   Genes: WP_080886899.1

2. CTP synthase  NH3 (CTPS1), EC 6.3.4.2
   ATP + Ammonium + UTP → ADP + CTP + 2 H+ + Phosphate  (cytosol)
   Genes: WP_080888661.1

3. 5-Methylcytosine aminohydrolase (MCSNAH), EC 3.5.4.1
   H+ + H2O + 5-Methylcytosine ⇌ Ammonium + Thymine  (cytosol)
   Genes: WP_080888604.1

Genes: WP_080886899.1, WP_080888661.1, WP_080888604.1